Flp/Tad pili in Novosphingopyxis iocasae PB63

Genome GCF_014334095.1 (Alphaproteobacteria); 10 of 12 orthologous groups present.

- CpaA, Flp/Tad pilus assembly peptidase CpaA/TadV (COG4960): H7X45_RS01395 (WP_187335797.1, 157 aa)
- CpaB, Flp/Tad pilus assembly protein CpaB/RcpC (COG3745): H7X45_RS01390 (WP_187335796.1, 337 aa)
- CpaC, Flp/Tad pilus assembly secretin CpaC/RcpA (COG4964): H7X45_RS01385 (WP_187335795.1, 529 aa)
- CpaE, Flp/Tad pilus assembly ATPase CpaE/TadZ, contains N-terminal REC/TadZ_N domain (COG4963): H7X45_RS01375 (WP_187335793.1, 424 aa)
- CpaF, Flp/Tad pilus assembly ATPase CpaF/TadA (COG4962): H7X45_RS01630 (WP_187335838.1, 509 aa), H7X45_RS12945 (WP_187335248.1, 326 aa)
- Flp, Flp/Tad pilus pilin protein Flp (COG3847): H7X45_RS01785 (WP_187335865.1, 58 aa), H7X45_RS01790 (WP_232343586.1, 58 aa)
- TadB, Flp/Tad pilus assembly platform protein TadB (COG4965): H7X45_RS01370 (WP_187335792.1, 319 aa)
- TadC, Flp/Tad pilus assembly platform protein TadC (COG2064): H7X45_RS01365 (WP_187335791.1, 330 aa)
- TadD, Flp/Tad pilus assembly pilotin TadD, contains TPR repeats (COG5010): H7X45_RS01580 (WP_187335831.1, 636 aa), H7X45_RS05555 (WP_187336524.1, 467 aa)
- TadE, Flp/Tad pilus assembly protein TadE/TadG (TadG includes C-terminal von Willebrand factor A (vWFA) domain) (COG4961): H7X45_RS03110 (WP_246449614.1, 233 aa), H7X45_RS03115 (WP_187336101.1, 197 aa), H7X45_RS03120 (WP_187336102.1, 695 aa)
Not found in this genome: RcpB (COG6008), TadF (COG6007)
